One subsystem of MERGEMODELS (hanpo-GEM), a genome-scale metabolic model of Ogataea polymorpha: 36 reactions and 36 genes.

1. alanyl-tRNA synthetase, EC 6.1.1.7
   ATP + L-alanine + tRNA(Ala) → Ala-tRNA(Ala) + AMP + diphosphate  (cytoplasm)
   Genes: Hanpo2_15056
   Note: Included by getModelFromHomology

2. amidase, EC 6.3.5.7
   4-guanidinobutanamide + H2O → 4-guanidinobutanoic acid + ammonium  (cytoplasm)
   Genes: Hanpo2_10662 or Hanpo2_15123
   Note: Included by getModelFromHomology

3. arginyl-tRNA synthetase, EC 6.1.1.19
   ATP + L-arginine + tRNA(Arg) → AMP + Arg-tRNA(Arg) + diphosphate  (cytoplasm)
   Genes: Hanpo2_17452
   Note: Included by getModelFromHomology

4. arginyl-tRNA synthetase, EC 6.1.1.19
   ATP + L-arginine + tRNA(Arg) → AMP + Arg-tRNA(Arg) + diphosphate  (mitochondrion)
   Genes: Hanpo2_17452
   Note: Included by getModelFromHomology

5. Asparaginyl-tRNA synthetase, EC 6.1.1.22
   ATP + L-asparagine + tRNA(Asn) → AMP + Asn-tRNA(Asn) + diphosphate  (cytoplasm)
   Genes: Hanpo2_83037
   Note: Included by getModelFromHomology

6. asparaginyl-tRNA synthetase, miotchondrial, EC 6.1.1.22
   ATP + L-asparagine + tRNA(Asn) → AMP + Asn-tRNA(Asn) + diphosphate  (mitochondrion)
   Genes: Hanpo2_9261
   Note: Included by getModelFromHomology

7. Aspartyl-tRNA synthetase, EC 6.1.1.12
   ATP + L-aspartate + tRNA(Asp) → AMP + Asp-tRNA(Asp) + diphosphate  (cytoplasm)
   Genes: Hanpo2_103693
   Note: Included by getModelFromHomology

8. Aspartyl-tRNA synthetase, EC 6.1.1.12
   ATP + L-aspartate + tRNA(Asp) → AMP + Asp-tRNA(Asp) + diphosphate  (mitochondrion)
   Genes: Hanpo2_77218
   Note: Included by getModelFromHomology

9. cysteinyl-tRNA synthetase, EC 6.1.1.16
   ATP + L-cysteine + tRNA(Cys) → AMP + Cys-tRNA(Cys) + diphosphate  (cytoplasm)
   Genes: Hanpo2_84499
   Note: Included by getModelFromHomology

10. glutaminyl-tRNA synthetase, EC 6.1.1.18
   ATP + L-glutamine + tRNA(Gln) → AMP + diphosphate + Gln-tRNA(Gln)  (cytoplasm)
   Genes: Hanpo2_83178 or Hanpo2_89468
   Note: Included by getModelFromHomology

11. glutamyl-tRNA synthetase, EC 6.1.1.17
   ATP + L-glutamate + tRNA(Glu) → AMP + diphosphate + Glu-tRNA(Glu)  (cytoplasm)
   Genes: Hanpo2_89468
   Note: Included by getModelFromHomology

12. glutamyl-tRNA synthetase, EC 6.1.1.17
   ATP + L-glutamate + tRNA(Glu) → AMP + diphosphate + Glu-tRNA(Glu)  (mitochondrion)
   Genes: Hanpo2_15545
   Note: Included by getModelFromHomology

13. glycyl-tRNA synthetase, EC 6.1.1.14
   ATP + L-glycine + tRNA(Gly) → AMP + diphosphate + Gly-tRNA(Gly)  (cytoplasm)
   Genes: Hanpo2_97061 or Hanpo2_97061
   Note: Included by getModelFromHomology

14. histidyl-tRNA synthetase, EC 6.1.1.21
   ATP + L-histidine + tRNA(His) → AMP + diphosphate + His-tRNA(His)  (cytoplasm)
   Genes: Hanpo2_76562
   Note: Included by getModelFromHomology

15. histidyl-tRNA synthetase, EC 6.1.1.21
   ATP + L-histidine + tRNA(His) → AMP + diphosphate + His-tRNA(His)  (mitochondrion)
   Genes: Hanpo2_76562
   Note: Included by getModelFromHomology

16. isoleucyl-tRNA synthetase, EC 6.1.1.5
   ATP + L-isoleucine + tRNA(Ile) → AMP + diphosphate + Ile-tRNA(Ile)  (cytoplasm)
   Genes: Hanpo2_77713
   Note: Included by getModelFromHomology

17. isoleucyl-tRNA synthetase, EC 6.1.1.5
   ATP + L-isoleucine + tRNA(Ile) → AMP + diphosphate + Ile-tRNA(Ile)  (mitochondrion)
   Genes: Hanpo2_17385
   Note: Included by getModelFromHomology

18. leucyl-tRNA synthetase, EC 6.1.1.4
   ATP + L-leucine + tRNA(Leu) → AMP + diphosphate + Leu-tRNA(Leu)  (cytoplasm)
   Genes: Hanpo2_92907
   Note: Included by getModelFromHomology

19. leucyl-tRNA synthetase, EC 6.1.1.4
   ATP + L-leucine + tRNA(Leu) → AMP + diphosphate + Leu-tRNA(Leu)  (mitochondrion)
   Genes: Hanpo2_16856
   Note: Included by getModelFromHomology

20. lysyl-tRNA synthetase, EC 6.1.1.6
   ATP + L-lysine + tRNA(Lys) → AMP + diphosphate + Lys-tRNA(Lys)  (cytoplasm)
   Genes: Hanpo2_15935 or Hanpo2_17228
   Note: Included by getModelFromHomology

21. lysyl-tRNA synthetase, EC 6.1.1.6
   ATP + L-lysine + tRNA(Lys) → AMP + diphosphate + Lys-tRNA(Lys)  (mitochondrion)
   Genes: Hanpo2_15935
   Note: Included by getModelFromHomology

22. methionyl-tRNA synthetase, EC 6.1.1.10
   ATP + L-methionine + tRNA(Met) → AMP + diphosphate + Met-tRNA(Met)  (cytoplasm)
   Genes: Hanpo2_84152
   Note: Included by getModelFromHomology

23. methionyl-tRNA synthetase, EC 6.1.1.10
   ATP + L-methionine + tRNA(Met) → AMP + diphosphate + Met-tRNA(Met)  (mitochondrion)
   Genes: Hanpo2_100743
   Note: Included by getModelFromHomology

24. methionyl-tRNA formyltransferase, EC 2.1.2.9
   10-formyl-THF + Met-tRNA(Met) → fMet-tRNA(fMet) + H+ + THF  (mitochondrion)
   Genes: Hanpo2_77014
   Note: Included by getModelFromHomology

25. phenylalanyl-tRNA synthetase, EC 6.1.1.20
   ATP + L-phenylalanine + tRNA(Phe) → AMP + diphosphate + Phe-tRNA(Phe)  (cytoplasm)
   Genes: Hanpo2_17557 and Hanpo2_78243
   Note: Included by getModelFromHomology

26. phenylalanyl-tRNA synthetase, EC 6.1.1.20
   ATP + L-phenylalanine + tRNA(Phe) → AMP + diphosphate + Phe-tRNA(Phe)  (mitochondrion)
   Genes: Hanpo2_83433
   Note: Included by getModelFromHomology

27. prolyl-tRNA synthetase, EC 6.1.1.15
   ATP + L-proline + tRNA(Pro) → AMP + diphosphate + H+ + Pro-tRNA(Pro)  (cytoplasm)
   Genes: Hanpo2_101483
   Note: Included by getModelFromHomology

28. seryl-tRNA synthetase, EC 6.1.1.11
   ATP + L-serine + tRNA(Ser) → AMP + diphosphate + Ser-tRNA(Ser)  (cytoplasm)
   Genes: Hanpo2_16933 or Hanpo2_89277
   Note: Included by getModelFromHomology

29. threonyl-tRNA synthetase, EC 6.1.1.3
   ATP + L-threonine + tRNA(Thr) → AMP + diphosphate + Thr-tRNA(Thr)  (cytoplasm)
   Genes: Hanpo2_16768 or Hanpo2_88455
   Note: Included by getModelFromHomology

30. threonyl-tRNA synthetase, EC 6.1.1.3
   ATP + L-threonine + tRNA(Thr) → AMP + diphosphate + Thr-tRNA(Thr)  (mitochondrion)
   Genes: Hanpo2_16768 or Hanpo2_88455
   Note: Included by getModelFromHomology

31. tryptophanyl-tRNA synthetase, EC 6.1.1.2
   ATP + L-tryptophan + tRNA(Trp) → AMP + diphosphate + Trp-tRNA(Trp)  (cytoplasm)
   Genes: Hanpo2_94663
   Note: Included by getModelFromHomology

32. tryptophanyl-tRNA synthetase, EC 6.1.1.2
   ATP + L-tryptophan + tRNA(Trp) → AMP + diphosphate + Trp-tRNA(Trp)  (mitochondrion)
   Genes: Hanpo2_99128
   Note: Included by getModelFromHomology

33. tyrosyl-tRNA synthetase, EC 6.1.1.1
   ATP + L-tyrosine + tRNA(Tyr) → AMP + diphosphate + Tyr-tRNA(Tyr)  (cytoplasm)
   Genes: Hanpo2_76106
   Note: Included by getModelFromHomology

34. tyrosyl-tRNA synthetase, EC 6.1.1.1
   ATP + L-tyrosine + tRNA(Tyr) → AMP + diphosphate + Tyr-tRNA(Tyr)  (mitochondrion)
   Genes: Hanpo2_17116
   Note: Included by getModelFromHomology

35. valyl-tRNA synthetase, EC 6.1.1.9
   ATP + L-valine + tRNA(Val) → AMP + diphosphate + Val-tRNA(Val)  (cytoplasm)
   Genes: Hanpo2_15741
   Note: Included by getModelFromHomology

36. valyl-tRNA synthetase, EC 6.1.1.9
   ATP + L-valine + tRNA(Val) → AMP + diphosphate + Val-tRNA(Val)  (mitochondrion)
   Genes: Hanpo2_15741
   Note: Included by getModelFromHomology

Genes: Hanpo2_15056, Hanpo2_10662, Hanpo2_15123, Hanpo2_17452, Hanpo2_83037, Hanpo2_9261, Hanpo2_103693, Hanpo2_77218, Hanpo2_84499, Hanpo2_83178, Hanpo2_89468, Hanpo2_15545, Hanpo2_97061, Hanpo2_76562, Hanpo2_77713, Hanpo2_17385, Hanpo2_92907, Hanpo2_16856, Hanpo2_15935, Hanpo2_17228, Hanpo2_77014, Hanpo2_84152, Hanpo2_100743, Hanpo2_17557, Hanpo2_78243, Hanpo2_83433, Hanpo2_101483, Hanpo2_16933, Hanpo2_89277, Hanpo2_16768, Hanpo2_88455, Hanpo2_94663, Hanpo2_99128, Hanpo2_76106, Hanpo2_17116, Hanpo2_15741

Subsystem: Aminoacyl-tRNA biosynthesis